Lipid metabolism > sphingolipid biosynthesis > glycosylinositol phosphorylceramide (GIPC) biosynthesis
Zoysia japonica ssp. nagirizaki, MapMan bin assignment (PLAZA 5.0)

Identifier: 5.4.14
Parent bin: Lipid metabolism > sphingolipid biosynthesis
Child terms with annotated genes: Lipid metabolism > sphingolipid biosynthesis > glycosylinositol phosphorylceramide (GIPC) biosynthesis > inositol phosphorylceramide synthase (IPCS) (1); Lipid metabolism > sphingolipid biosynthesis > glycosylinositol phosphorylceramide (GIPC) biosynthesis > inositol phosphorylceramide glucuronosyltransferase (IPUT1) (1); Lipid metabolism > sphingolipid biosynthesis > glycosylinositol phosphorylceramide (GIPC) biosynthesis > GIPC mannosyltransferase (GMT1) (1); Lipid metabolism > sphingolipid biosynthesis > glycosylinositol phosphorylceramide (GIPC) biosynthesis > GIPC N-acetylglucosamine transferase (GINT1) (3)

Lipid metabolism > sphingolipid biosynthesis > glycosylinositol phosphorylceramide (GIPC) biosynthesis > inositol phosphorylceramide synthase (IPCS) (1):
- Zjn_sc00025.1.g03660.1.am.mkhc

Lipid metabolism > sphingolipid biosynthesis > glycosylinositol phosphorylceramide (GIPC) biosynthesis > inositol phosphorylceramide glucuronosyltransferase (IPUT1) (1):
- Zjn_sc00056.1.g02450.1.sm.mkhc

Lipid metabolism > sphingolipid biosynthesis > glycosylinositol phosphorylceramide (GIPC) biosynthesis > GIPC mannosyltransferase (GMT1) (1):
- Zjn_sc00008.1.g01210.1.sm.mk

Lipid metabolism > sphingolipid biosynthesis > glycosylinositol phosphorylceramide (GIPC) biosynthesis > GIPC N-acetylglucosamine transferase (GINT1) (3):
- Zjn_sc00013.1.g00500.1.sm.mkhc
- Zjn_sc00012.1.g02960.1.sm.mkhc
- Zjn_sc00027.1.g03270.1.sm.mkhc
